Organism: Montanilutibacter psychrotolerans. Proteins placed by automatic annotation (unreviewed entries).

Sub-pathway: menaquinol from 1,4-dihydroxy-2-naphthoate
Step 2 of 2: demethylmenaquinone methyltransferase (EC 2.1.1.163); 2-methoxy-6-polyprenyl-1,4-benzoquinol methylase (EC 2.1.1.201). Genes: ubiE (EER27_13085, A0A3M8SN94)
  a 2-demethylmenaquinol + S-adenosyl-L-methionine = a menaquinol + S-adenosyl-L-homocysteine + H(+) [RHEA:42640]
  a 2-methoxy-6-(all-trans-polyprenyl)benzene-1,4-diol + S-adenosyl-L-methionine = a 5-methoxy-2-methyl-3-(all-trans-polyprenyl)benzene-1,4-diol + S-adenosyl-L-homocysteine + H(+) [RHEA:28286]

Pathway: menaquinone biosynthesis (quinol/quinone metabolism) in Montanilutibacter psychrotolerans.
